EMBL GEMs Idiomarina baltica OS145: Glycine, serine, alanine, and threonine metabolism
Organism: Idiomarina baltica OS145
3 reactions and 4 genes.
The model file names no subsystems; reactions are grouped by the subsystem or pathway that their identifiers have in BiGG, VMH, KEGG or MetaCyc, so a group may be only a fragment of its pathway.

1. Glycine C acetyltransferase  irreversible, EC 2.3.1.37
   L-2-Amino-3-oxobutanoate + Coenzyme A -> Acetyl-CoA + Glycine  (cytosol)
   Genes: WP_006953833.1

2. L-allo-Threonine Aldolase, EC 4.1.2.5
   L-Allo-threonine -> Acetaldehyde + Glycine  (cytosol)
   Genes: WP_006953894.1 or WP_006954643.1 or WP_006956479.1

3. Threonine aldolase, EC 4.1.2.5
   L-Threonine -> Acetaldehyde + Glycine  (cytosol)
   Genes: WP_006953894.1 or WP_006954643.1 or WP_006956479.1

Genes: WP_006953833.1, WP_006953894.1, WP_006954643.1, WP_006956479.1